Organism: Mycobacterium asiaticum. Proteins placed by automatic annotation (unreviewed entries).

Sub-pathway: succinyl-CoA from 2-oxoglutarate (dehydrogenase route)
Step 1 of 1: dihydrolipoyllysine-residue succinyltransferase (EC 2.3.1.61); oxoglutarate dehydrogenase (succinyl-transferring) (EC 1.2.4.2); 2-hydroxy-3-oxoadipate synthase (EC 2.2.1.5); 2-oxoglutarate decarboxylase (EC 4.1.1.71). Genes: kgd (A5636_04060, A0A1A3N1S8)
  N(6)-[(R)-dihydrolipoyl]-L-lysyl-[protein] + succinyl-CoA = N(6)-[(R)-S(8)-succinyldihydrolipoyl]-L-lysyl-[protein] + CoA [RHEA:15213]
  N(6)-[(R)-lipoyl]-L-lysyl-[protein] + 2-oxoglutarate + H(+) = N(6)-[(R)-S(8)-succinyldihydrolipoyl]-L-lysyl-[protein] + CO2 [RHEA:12188]
  glyoxylate + 2-oxoglutarate + H(+) = 2-hydroxy-3-oxoadipate + CO2 [RHEA:14341]
  2-oxoglutarate + H(+) = succinate semialdehyde + CO2 [RHEA:10524]

Sub-pathway: succinate from succinyl-CoA (ligase route)
Step 1 of 1: succinate--CoA ligase (ADP-forming) (EC 6.2.1.5); succinate--CoA ligase (GDP-forming) (EC 6.2.1.4). Genes: sucC (A5636_13495, A0A1A3MP75), sucD (A5636_13500, A0A1A3MSH6)
  succinate + ATP + CoA = succinyl-CoA + ADP + phosphate [RHEA:17661]
  GTP + succinate + CoA = succinyl-CoA + GDP + phosphate [RHEA:22120]

Sub-pathway: fumarate from succinate (eukaryal route)
Step 1 of 1: succinate dehydrogenase (EC 1.3.5.1). Genes: A5636_21310 (A0A1A3NAF0)
  a quinone + succinate = fumarate + a quinol [RHEA:40523]

Sub-pathway: (S)-malate from fumarate
Step 1 of 1: fumarate hydratase (EC 4.2.1.2). Genes: aspA (A5636_13640, A0A1A3MTQ7)
  (S)-malate = fumarate + H2O [RHEA:12460]

Sub-pathway: oxaloacetate from (S)-malate (quinone route)
Step 1 of 1: malate dehydrogenase (quinone) (EC 1.1.5.4). Genes: mqo (A5636_10245, A0A1A3MXH5)
  (S)-malate + a quinone = a quinol + oxaloacetate [RHEA:46012]

Sub-pathway: isocitrate from oxaloacetate
Step 1 of 2: citrate synthase (unknown stereospecificity) (EC 2.3.3.16); citrate (Si)-synthase (EC 2.3.3.1). Genes: A5636_02055 (A0A1A3NBE8)
  oxaloacetate + acetyl-CoA + H2O = citrate + CoA + H(+) [RHEA:16845]
Step 2 of 2: aconitate hydratase (EC 4.2.1.3); 2-methylisocitrate dehydratase (EC 4.2.1.99). Genes: acnA (A5636_12750, A0A1A3MTY7)
  citrate = D-threo-isocitrate [RHEA:10336]
  (2S,3R)-3-hydroxybutane-1,2,3-tricarboxylate = 2-methyl-cis-aconitate + H2O [RHEA:17941]

Pathway: tricarboxylic acid cycle (carbohydrate metabolism) in Mycobacterium asiaticum.
